# Amino acid metabolism > biosynthesis > pyruvate family > pyruvate-derived amino acids > leucine > isopropylmalate isomerase heterodimer > small subunit

Organism: Daucus carota
Source: MapMan bin assignment (PLAZA 5.0)

Genes assigned to this bin (2):
- DCAR_002274
- DCAR_008502

Identifier: 4.1.3.2.5.2.2
Parent bin: Amino acid metabolism > biosynthesis > pyruvate family > pyruvate-derived amino acids > leucine > isopropylmalate isomerase heterodimer
